# Protein homeostasis > proteolysis > serine-type peptidase activities > S8-class protease (subtilisin) families > protease (SBT4)

Organism: Tarenaya hassleriana
Source: MapMan bin assignment (PLAZA 5.0)

Genes assigned to this bin (13):
- THA.LOC104799419
- THA.LOC104799421
- THA.LOC104799726
- THA.LOC104803011
- THA.LOC104803015
- THA.LOC104808513
- THA.LOC104808515
- THA.LOC104808517
- THA.LOC104808518
- THA.LOC104808520
- THA.LOC104808549
- THA.LOC104814087
- THA.LOC104816668

Identifier: 19.4.2.1.4
Parent bin: Protein homeostasis > proteolysis > serine-type peptidase activities > S8-class protease (subtilisin) families
